AGORA2 Anaerobaculum hydrogeniformans OS1 ATCC BAA 1850: Fructose and mannose metabolism
Organism: Anaerobaculum hydrogeniformans OS1 ATCC BAA 1850
3 reactions.

reaction | equation | compartment | EC | gene rule | PMID
Hexokinase (D-Mannose:ATP) | ATP + D-Mannose -> ADP + H+ + D-Mannose 6-phosphate | cytosol | 2.7.1.1, 2.7.1.7 | - | -
Mannose-6-Phosphate Isomerase | D-Mannose 6-phosphate <-> D-Fructose 6-phosphate | cytosol | 5.3.1.8 | - | -
Hexokinase (D-Fructose:ATP) | ATP + D-Fructose -> ADP + D-Fructose 6-phosphate + H+ | cytosol | 2.7.1.1, 2.7.1.4 | - | -